# Lipid metabolism > phytosterol biosynthesis > phytosterol C4-demethylation complex > 3-beta hydroxysteroid dehydrogenase component CSD

Organism: Trifolium pratense
Source: MapMan bin assignment (PLAZA 5.0)

Genes assigned to this bin (2):
- TPR.G34253
- TPR.G21434

Identifier: 5.5.2.3
Parent bin: Lipid metabolism > phytosterol biosynthesis > phytosterol C4-demethylation complex
